Organism: Chryseobacterium populi. Proteins placed by automatic annotation (unreviewed entries).

Sub-pathway: L-valine from pyruvate
Step 1 of 4: acetolactate synthase (EC 2.2.1.6). Genes: PMI13_03725 (J2JKH0), PMI13_03726 (J3CBY4)
  2 pyruvate + H(+) = (2S)-2-acetolactate + CO2 [RHEA:25249]
Step 3 of 4: dihydroxy-acid dehydratase (EC 4.2.1.9). Genes: ilvD (PMI13_03724, J3CBR0)
  (2R,3R)-2,3-dihydroxy-3-methylpentanoate = (S)-3-methyl-2-oxopentanoate + H2O [RHEA:27694]
  (2R)-2,3-dihydroxy-3-methylbutanoate = 3-methyl-2-oxobutanoate + H2O [RHEA:24809]
Step 4 of 4: branched-chain-amino-acid transaminase (EC 2.6.1.42). Genes: ilvE (PMI13_03723, J2K558)
  L-leucine + 2-oxoglutarate = 4-methyl-2-oxopentanoate + L-glutamate [RHEA:18321]
  L-isoleucine + 2-oxoglutarate = (S)-3-methyl-2-oxopentanoate + L-glutamate [RHEA:24801]
  L-valine + 2-oxoglutarate = 3-methyl-2-oxobutanoate + L-glutamate [RHEA:24813]

Not placed at a step:
Other members. Genes: PMI13_03727 (J2SS38)

Pathway: L-valine biosynthesis (amino-acid biosynthesis) in Chryseobacterium populi.
